Pyridoxine 5'-phosphate biosynthesis in Formosa agariphila KMM 3901

Class: Cofactor biosynthesis. Proteins placed by automatic annotation (unreviewed entries).

Sub-pathway: pyridoxine 5'-phosphate from D-erythrose 4-phosphate
Step 3 of 5: phosphoserine transaminase (EC 2.6.1.52). Genes: serC (BN863_14440, T2KL41)
  O-phospho-L-serine + 2-oxoglutarate = 3-phosphooxypyruvate + L-glutamate [RHEA:14329]
  4-(phosphooxy)-L-threonine + 2-oxoglutarate = (R)-3-hydroxy-2-oxo-4-phosphooxybutanoate + L-glutamate [RHEA:16573]
Step 5 of 5: pyridoxine 5'-phosphate synthase (EC 2.6.99.2). Genes: pdxJ (BN863_2660, T2KHT7)
  3-amino-2-oxopropyl phosphate + 1-deoxy-D-xylulose 5-phosphate = pyridoxine 5'-phosphate + phosphate + 2 H2O + H(+) [RHEA:15265]
